A KEGG organism pathway
Organism: Polynucleobacter paludilacus (Prokaryotes > Bacteria > Betaproteobacteria > Polynucleobacter)
Derived from the reference map by orthology, which does not show that the pathway is active here.

Reaction sequence 1:
1) 5-Phospho-alpha-D-ribose 1-diphosphate + L-Glutamine => 5-Phosphoribosylamine. 5-Phosphoribosylamine + Diphosphate + L-Glutamate <=> L-Glutamine + 5-Phospho-alpha-D-ribose 1-diphosphate + H2O (R01072, EC 2.4.2.14). Catalysed by amidophosphoribosyltransferase: purF (AOC06_04315).
2) 5-Phosphoribosylamine => 5'-Phosphoribosylglycinamide. ATP + 5-Phosphoribosylamine + Glycine <=> ADP + Orthophosphate + 5'-Phosphoribosylglycinamide (R04144, EC 6.3.4.13). Catalysed by phosphoribosylamine---glycine ligase: purD (AOC06_02320).
3) 5'-Phosphoribosylglycinamide => 5'-Phosphoribosyl-N-formylglycinamide. 10-Formyltetrahydrofolate + 5'-Phosphoribosylglycinamide <=> Tetrahydrofolate + 5'-Phosphoribosyl-N-formylglycinamide (R04325, EC 2.1.2.2). Catalysed by phosphoribosylglycinamide formyltransferase 1: AOC06_07165.
4) 5'-Phosphoribosyl-N-formylglycinamide => 2-(Formamido)-N1-(5'-phosphoribosyl)acetamidine. ATP + 5'-Phosphoribosyl-N-formylglycinamide + L-Glutamine + H2O <=> ADP + Orthophosphate + 2-(Formamido)-N1-(5'-phosphoribosyl)acetamidine + L-Glutamate (R04463, EC 6.3.5.3). Catalysed by phosphoribosylformylglycinamidine synthase: purL (AOC06_04580).
5) 2-(Formamido)-N1-(5'-phosphoribosyl)acetamidine => Aminoimidazole ribotide. ATP + 2-(Formamido)-N1-(5'-phosphoribosyl)acetamidine <=> ADP + Orthophosphate + Aminoimidazole ribotide (R04208, EC 6.3.3.1). Catalysed by phosphoribosylformylglycinamidine cyclo-ligase: purM (AOC06_07265).
6) Aminoimidazole ribotide => 5-Carboxyamino-1-(5-phospho-D-ribosyl)imidazole. ATP + Aminoimidazole ribotide + HCO3- <=> ADP + Orthophosphate + 5-Carboxyamino-1-(5-phospho-D-ribosyl)imidazole (R07404, EC 6.3.4.18). Catalysed by 5-(carboxyamino)imidazole ribonucleotide synthase: AOC06_07510.
7) 5-Carboxyamino-1-(5-phospho-D-ribosyl)imidazole <=> 1-(5-Phospho-D-ribosyl)-5-amino-4-imidazolecarboxylate (R07405, EC 5.4.99.18). Catalysed by 5-(carboxyamino)imidazole ribonucleotide mutase: purE (AOC06_07515).
8) 1-(5-Phospho-D-ribosyl)-5-amino-4-imidazolecarboxylate <=> 1-(5'-Phosphoribosyl)-5-amino-4-(N-succinocarboxamide)-imidazole. ATP + 1-(5-Phospho-D-ribosyl)-5-amino-4-imidazolecarboxylate + L-Aspartate <=> ADP + Orthophosphate + 1-(5'-Phosphoribosyl)-5-amino-4-(N-succinocarboxamide)-imidazole (R04591, EC 6.3.2.6). Catalysed by phosphoribosylaminoimidazole-succinocarboxamide synthase: AOC06_07520.
9) 1-(5'-Phosphoribosyl)-5-amino-4-(N-succinocarboxamide)-imidazole <=> 1-(5'-Phosphoribosyl)-5-amino-4-imidazolecarboxamide. 1-(5'-Phosphoribosyl)-5-amino-4-(N-succinocarboxamide)-imidazole <=> Fumarate + 1-(5'-Phosphoribosyl)-5-amino-4-imidazolecarboxamide (R04559, EC 4.3.2.2). Catalysed by adenylosuccinate lyase: purB (AOC06_07435).
10) 1-(5'-Phosphoribosyl)-5-amino-4-imidazolecarboxamide => 1-(5'-Phosphoribosyl)-5-formamido-4-imidazolecarboxamide. 10-Formyltetrahydrofolate + 1-(5'-Phosphoribosyl)-5-amino-4-imidazolecarboxamide <=> Tetrahydrofolate + 1-(5'-Phosphoribosyl)-5-formamido-4-imidazolecarboxamide (R04560, EC 2.1.2.3). Catalysed by phosphoribosylaminoimidazolecarboxamide formyltransferase / IMP cyclohydrolase: purH (AOC06_07755).
11) 1-(5'-Phosphoribosyl)-5-formamido-4-imidazolecarboxamide <=> IMP. IMP + H2O <=> 1-(5'-Phosphoribosyl)-5-formamido-4-imidazolecarboxamide (R01127, EC 3.5.4.10). Catalysed by phosphoribosylaminoimidazolecarboxamide formyltransferase / IMP cyclohydrolase: purH.

Reaction sequence 2:
1) IMP => Xanthosine 5'-phosphate. IMP + NAD+ + H2O <=> Xanthosine 5'-phosphate + NADH + H+ (R01130, EC 1.1.1.205). Catalysed by IMP dehydrogenase: guaB (AOC06_03110).
2) Xanthosine 5'-phosphate => GMP. ATP + Xanthosine 5'-phosphate + Ammonia <=> AMP + Diphosphate + GMP (R01230, EC 6.3.5.2). Catalysed by GMP synthase (glutamine-hydrolysing): guaA (AOC06_03115). Alternatively: ATP + Xanthosine 5'-phosphate + L-Glutamine + H2O <=> AMP + Diphosphate + GMP + L-Glutamate (R01231, EC 6.3.5.2). Catalysed by GMP synthase (glutamine-hydrolysing): guaA.
3) GMP <=> GDP. ATP + GMP <=> ADP + GDP (R00332, EC 2.7.4.8). Catalysed by guanylate kinase: gmk (AOC06_05660).
4) GDP <=> GTP. ATP + GDP <=> ADP + GTP (R00330, EC 2.7.4.6). Catalysed by nucleoside-diphosphate kinase: ndk (AOC06_03560).

Reaction sequence 3:
1) IMP => N6-(1,2-Dicarboxyethyl)-AMP. GTP + IMP + L-Aspartate <=> GDP + Orthophosphate + N6-(1,2-Dicarboxyethyl)-AMP (R01135, EC 6.3.4.4). Catalysed by adenylosuccinate synthase: AOC06_03615.
2) N6-(1,2-Dicarboxyethyl)-AMP => AMP. N6-(1,2-Dicarboxyethyl)-AMP <=> Fumarate + AMP (R01083, EC 4.3.2.2). Catalysed by adenylosuccinate lyase: purB.
3) AMP <=> ADP. ATP + AMP <=> 2 ADP (R00127, EC 2.7.4.3). Catalysed by adenylate kinase: adk (AOC06_01470).
4) ADP <=> ATP. ATP + NDP <=> ADP + Nucleoside triphosphate (R00331, EC 2.7.4.6). Catalysed by nucleoside-diphosphate kinase: ndk.

Reaction sequence 4:
1) ADP => dADP. dADP + Thioredoxin disulfide + H2O <=> Thioredoxin + ADP (R02017, EC 1.17.4.1). Catalysed by ribonucleoside-diphosphate reductase alpha chain: AOC06_01070; ribonucleoside-diphosphate reductase beta chain: AOC06_01075.
2) dADP <=> dATP. ATP + dADP <=> ADP + dATP (R01137, EC 2.7.4.6). Catalysed by nucleoside-diphosphate kinase: ndk.
3) New starting compound: GDP => dGDP. dGDP + Thioredoxin disulfide + H2O <=> GDP + Thioredoxin (R02019, EC 1.17.4.1). Catalysed by ribonucleoside-diphosphate reductase alpha chain: AOC06_01070; ribonucleoside-diphosphate reductase beta chain: AOC06_01075.
4) dGDP <=> dGTP. ATP + dGDP <=> ADP + dGTP (R01857, EC 2.7.4.6). Catalysed by nucleoside-diphosphate kinase: ndk.
5) New starting compound: CDP => dCDP. dCDP + Thioredoxin disulfide + H2O <=> Thioredoxin + CDP (R02024, EC 1.17.4.1). Catalysed by ribonucleoside-diphosphate reductase alpha chain: AOC06_01070; ribonucleoside-diphosphate reductase beta chain: AOC06_01075.
6) dCDP => dCTP. ATP + dCDP <=> ADP + dCTP (R02326, EC 2.7.4.6). Catalysed by nucleoside-diphosphate kinase: ndk.
7) New starting compound: UDP => dUDP. dUDP + Thioredoxin disulfide + H2O <=> Thioredoxin + UDP (R02018, EC 1.17.4.1). Catalysed by ribonucleoside-diphosphate reductase alpha chain: AOC06_01070; ribonucleoside-diphosphate reductase beta chain: AOC06_01075.
8) dUDP => dUTP. ATP + dUDP <=> ADP + dUTP (R02331, EC 2.7.4.6). Catalysed by nucleoside-diphosphate kinase: ndk.

Reaction sequence 5 (genes listed for only part of it):
1) AMP => IMP. Reaction R00181. No gene is listed for this step.
2) IMP => Inosine. IMP + H2O <=> Inosine + Orthophosphate (R01126, EC 3.1.3.5). Catalysed by 5'-nucleotidase: AOC06_07880; 5'/3'-nucleotidase: surE (AOC06_03530).
3) From the substrate of step 1: AMP => Adenosine. AMP + H2O <=> Adenosine + Orthophosphate (R00183, EC 3.1.3.5). Catalysed by 5'-nucleotidase: AOC06_07880; 5'/3'-nucleotidase: surE.
4) Adenosine => Inosine. Adenosine + H2O <=> Inosine + Ammonia (R01560, EC 3.5.4.4). Catalysed by purine-nucleoside/S-methyl-5'-thioadenosine phosphorylase / adenosine deaminase: pgeF (AOC06_04665).
5) Inosine <=> Hypoxanthine. Inosine + Orthophosphate <=> Hypoxanthine + alpha-D-Ribose 1-phosphate (R01863, EC 2.4.2.1). Catalysed by purine-nucleoside/S-methyl-5'-thioadenosine phosphorylase / adenosine deaminase: pgeF; purine/pyrimidine-nucleoside phosphorylase: AOC06_07220.
6) Hypoxanthine => Xanthine. Reaction R01768 or R01769. No gene is listed for this step.
7) Xanthine => Urate. Reaction R02103 or R02107. No gene is listed for this step.

Reaction sequence 6 (genes listed for only part of it):
1) GMP => Guanosine. GMP + H2O <=> Guanosine + Orthophosphate (R01227, EC 3.1.3.5). Catalysed by 5'-nucleotidase: AOC06_07880; 5'/3'-nucleotidase: surE.
2) Guanosine <=> Guanine. Guanosine + Orthophosphate <=> Guanine + alpha-D-Ribose 1-phosphate (R02147, EC 2.4.2.1). Catalysed by purine-nucleoside/S-methyl-5'-thioadenosine phosphorylase / adenosine deaminase: pgeF; purine/pyrimidine-nucleoside phosphorylase: AOC06_07220.
3) Guanine => Xanthine. Reaction R01676. No gene is listed for this step.
4) Xanthine => Urate. Reaction R02103 or R02107. No gene is listed for this step.

Further reactions:
- D-Ribose 5-phosphate => 5-Phospho-alpha-D-ribose 1-diphosphate. ATP + D-Ribose 5-phosphate <=> AMP + 5-Phospho-alpha-D-ribose 1-diphosphate (R01049, EC 2.7.6.1). Catalysed by ribose-phosphate pyrophosphokinase: AOC06_07980.
- dAMP <=> dADP. ATP + dAMP <=> ADP + dADP (R01547, EC 2.7.4.3). Catalysed by adenylate kinase: adk.
- dAMP <=> Deoxyadenosine. dAMP + H2O <=> Deoxyadenosine + Orthophosphate (R02088, EC 3.1.3.5). Catalysed by 5'-nucleotidase: AOC06_07880; 5'/3'-nucleotidase: surE.
- Adenosine <=> AMP. ATP + Adenosine <=> ADP + AMP (R00185, EC 2.7.1.20). Catalysed by adenosine kinase: AOC06_01085.
- Adenosine <=> Adenine. Adenosine + Orthophosphate <=> Adenine + alpha-D-Ribose 1-phosphate (R01561, EC 2.4.2.1). Catalysed by purine-nucleoside/S-methyl-5'-thioadenosine phosphorylase / adenosine deaminase: pgeF; purine/pyrimidine-nucleoside phosphorylase: AOC06_07220.
- Xanthosine 5'-phosphate => Xanthosine. Xanthosine 5'-phosphate + H2O <=> Xanthosine + Orthophosphate (R02719, EC 3.1.3.5). Catalysed by 5'-nucleotidase: AOC06_07880; 5'/3'-nucleotidase: surE.
- Xanthosine <=> Xanthine. Xanthosine + Orthophosphate <=> Xanthine + alpha-D-Ribose 1-phosphate (R02297, EC 2.4.2.1). Catalysed by purine/pyrimidine-nucleoside phosphorylase: AOC06_07220.
- P1,P4-Bis(5'-adenosyl)tetraphosphate => ADP. P1,P4-Bis(5'-adenosyl)tetraphosphate + H2O <=> 2 ADP (R00125, EC 3.6.1.41). Catalysed by bis(5'-nucleosyl)-tetraphosphatase (symmetrical): AOC06_01250.
- dGTP => dGMP. dGTP + H2O <=> dGMP + Diphosphate (R01855, EC 3.6.1.-). Catalysed by XTP/dITP diphosphohydrolase: rdgB (AOC06_05675).
- dGMP <=> Deoxyguanosine. dGMP + H2O <=> Deoxyguanosine + Orthophosphate (R01968, EC 3.1.3.5). Catalysed by 5'-nucleotidase: AOC06_07880; 5'/3'-nucleotidase: surE.
- dGMP <=> dGDP. ATP + dGMP <=> ADP + dGDP (R02090, EC 2.7.4.8). Catalysed by guanylate kinase: gmk.
- N6-Succino-2-amino-2'-deoxyadenylate => dZMP. N6-Succino-2-amino-2'-deoxyadenylate <=> dZMP + Fumarate (R12851, EC 4.3.2.2). Catalysed by adenylosuccinate lyase: purB.
- dZMP => dZDP. dZMP + ATP <=> dZDP + ADP (R12852, EC 2.7.4.8). Catalysed by guanylate kinase: gmk.
- dZDP => dZTP. dZDP + ATP <=> dZTP + ADP (R12853, EC 2.7.4.6). Catalysed by nucleoside-diphosphate kinase: ndk.
- GTP => Guanosine 3'-diphosphate 5'-triphosphate. ATP + GTP <=> AMP + Guanosine 3'-diphosphate 5'-triphosphate (R00429, EC 2.7.6.5). Catalysed by GTP pyrophosphokinase: AOC06_05050; GTP diphosphokinase / guanosine-3',5'-bis(diphosphate) 3'-diphosphatase: AOC06_05650.
- Guanosine 3'-diphosphate 5'-triphosphate <=> Guanosine 3',5'-bis(diphosphate). Guanosine 3'-diphosphate 5'-triphosphate + H2O <=> Guanosine 3',5'-bis(diphosphate) + Orthophosphate (R03409, EC 3.6.1.11, 3.6.1.40). Catalysed by exopolyphosphatase / guanosine-5'-triphosphate,3'-diphosphate pyrophosphatase: AOC06_05270.
- Guanosine 3',5'-bis(diphosphate) <=> GDP. Guanosine 3',5'-bis(diphosphate) + H2O <=> GDP + Diphosphate (R00336, EC 3.1.7.2). Catalysed by GTP diphosphokinase / guanosine-3',5'-bis(diphosphate) 3'-diphosphatase: AOC06_05650.
- IDP <=> ITP. ATP + IDP <=> ADP + ITP (R00722, EC 2.7.4.6). Catalysed by nucleoside-diphosphate kinase: ndk.
- ITP => IMP. ITP + H2O <=> IMP + Diphosphate (R00720, EC 3.6.1.66). Catalysed by XTP/dITP diphosphohydrolase: rdgB.
- ADP-ribose => D-Ribose 5-phosphate. ADP-ribose + H2O <=> AMP + D-Ribose 5-phosphate (R01054, EC 3.6.1.13, 3.6.1.-). Catalysed by ADP-ribose diphosphatase: AOC06_05460.
- alpha-D-Ribose 1-phosphate <=> D-Ribose 5-phosphate (R01057, EC 5.4.2.2). Catalysed by phosphomannomutase / phosphoglucomutase: AOC06_05710.
- XTP => Xanthosine 5'-phosphate. XTP + H2O <=> Xanthosine 5'-phosphate + Diphosphate (R02720, EC 3.6.1.66). Catalysed by XTP/dITP diphosphohydrolase: rdgB.
- dIDP <=> dITP. ATP + dIDP <=> ADP + dITP (R03530, EC 2.7.4.6). Catalysed by nucleoside-diphosphate kinase: ndk.
- dITP => 2'-Deoxyinosine 5'-phosphate. dITP + H2O <=> 2'-Deoxyinosine 5'-phosphate + Diphosphate (R03531, EC 3.6.1.66). Catalysed by XTP/dITP diphosphohydrolase: rdgB.
- 3'-AMP => Adenosine. 3'-AMP + H2O <=> Adenosine + Orthophosphate (R01562, EC 3.1.3.6). Catalysed by 5'/3'-nucleotidase: surE.
- Guanosine 3'-phosphate => Guanosine. Guanosine 3'-phosphate + H2O <=> Guanosine + Orthophosphate (R02148, EC 3.1.3.6). Catalysed by 5'/3'-nucleotidase: surE.
- Sulfate => Adenylyl sulfate. ATP + Sulfate <=> Diphosphate + Adenylyl sulfate (R00529, EC 2.7.7.4). Catalysed by sulfate adenylyltransferase subunit 1: AOC06_02845; sulfate adenylyltransferase subunit 2: cysD (AOC06_02850).

The pathway described above: Purine metabolism - Polynucleobacter paludilacus
KEGG pathway ppal00230
Class: Metabolism > Nucleotide metabolism

Modules complete in this genome:
- De novo purine biosynthesis, PRPP + glutamine => IMP (M00048)
- Adenine ribonucleotide biosynthesis, IMP => ADP,ATP (M00049)
- Guanine ribonucleotide biosynthesis, IMP => GDP,GTP (M00050)
- Deoxyribonucleotide biosynthesis, ADP/GDP/CDP/UDP => dATP/dGTP/dCTP/dUTP (M00053)
- PRPP biosynthesis, ribose-5P => PRPP (M00005)
